Phenylacetate degradation in Saccharomonospora xinjiangensis XJ-54

Class: Aromatic compound metabolism. Proteins placed by automatic annotation (unreviewed entries).

Member: phenylacetate--CoA ligase (EC 6.2.1.30). Genes: SacxiDRAFT_3537 (I0V6I3)
  2-phenylacetate + ATP + CoA = phenylacetyl-CoA + AMP + diphosphate [RHEA:20956]
